L-proline biosynthesis in Luteimonas terrae

Class: Amino-acid biosynthesis. Proteins placed by automatic annotation (unreviewed entries).

Sub-pathway: L-glutamate 5-semialdehyde from L-glutamate
Step 1 of 2: glutamate 5-kinase (EC 2.7.2.11). Genes: proB (E2F49_02225, A0A4R5UCG6)
  L-glutamate + ATP = L-glutamyl 5-phosphate + ADP [RHEA:14877]
Step 2 of 2: glutamate-5-semialdehyde dehydrogenase (EC 1.2.1.41). Genes: proA (E2F49_02230, A0A4R5UCA3)
  L-glutamate 5-semialdehyde + phosphate + NADP(+) = L-glutamyl 5-phosphate + NADPH + H(+) [RHEA:19541]

Sub-pathway: L-proline from L-glutamate 5-semialdehyde
Step 1 of 1: pyrroline-5-carboxylate reductase (EC 1.5.1.2). Genes: proC (E2F49_00375, A0A4R5UBX6)
  L-proline + NADP(+) = (S)-1-pyrroline-5-carboxylate + NADPH + 2 H(+) [RHEA:14109]
  L-proline + NAD(+) = (S)-1-pyrroline-5-carboxylate + NADH + 2 H(+) [RHEA:14105]
